Pathway: Ubiquitin mediated proteolysis - Cololabis saira (Pacific saury)
KEGG pathway csai04120
Organism: Cololabis saira (Pacific saury) (Eukaryotes > Animals > Fishes > other Teleostei)
Genes are placed on KEGG's reference pathway by orthology. The organism may not use every step.
Class: Genetic Information Processing > Folding, sorting and degradation

Protein ubiquitination plays an important role in eukaryotic cellular processes. It mainly functions as a signal for 26S proteasome dependent protein degradation. The addition of ubiquitin to proteins being degraded is performed by a reaction cascade consisting of three enzymes, named E1 (ubiquitin activating enzyme), E2 (ubiquitin conjugating enzyme), and E3 (ubiquitin ligase). Each E3 has specificity to its substrate, or proteins to be targeted by ubiquitination. Many E3s are discovered in eukaryotes and they are classified into four types: HECT type, U-box type, single RING-finger type, and multi-subunit RING-finger type. Multi-subunit RING-finger E3s are exemplified by cullin-Rbx E3s and APC/C. They consist of a RING-finger-containing subunit (RBX1 or RBX2) that functions to bind E2s, a scaffold-like cullin molecule, adaptor proteins, and a target recognizing subunit that binds substrates.

Genes
- ube2r2 (133448876): ubiquitin-conjugating enzyme E2 R [K02207; EC 2.3.2.23]
- cdc34b (133452620): ubiquitin-conjugating enzyme E2 R [K02207; EC 2.3.2.23]
- cdc34a (133458370): ubiquitin-conjugating enzyme E2 R [K02207; EC 2.3.2.23]
- uba52 (133458563): ubiquitin-60S ribosomal protein L40 [K02927]
- rps27a (133463736): ubiquitin-40S ribosomal protein S27a [K02977]
- skp1 (133459278): S-phase kinase-associated protein 1 [K03094]
- traf6 (133458825): TNF receptor-associated factor 6 [K03175; EC 2.3.2.27]
- uba7 (133448612): ubiquitin-like modifier-activating enzyme 1 [K03178; EC 6.2.1.45]
- uba1 (133457132): ubiquitin-like modifier-activating enzyme 1 isoform X1 [K03178; EC 6.2.1.45]
- 133423126: cullin 1 [K03347]
- anapc1 (133463377): anaphase-promoting complex subunit 1 [K03348]
- anapc2 (133422243): anaphase-promoting complex subunit 2 [K03349]
- cdc27 (133422022): anaphase-promoting complex subunit 3 [K03350]
- anapc4 (133457752): anaphase-promoting complex subunit 4 [K03351]
- anapc5 (133450922): anaphase-promoting complex subunit 5 [K03352]
- anapc7 (133451430): anaphase-promoting complex subunit 7 [K03354]
- cdc23 (133460243): anaphase-promoting complex subunit 8 [K03355]
- anapc10 (133420144): anaphase-promoting complex subunit 10 [K03357]
- anapc11 (133453712): anaphase-promoting complex subunit 11 [K03358]
- 133451907: anaphase-promoting complex subunit CDC26-like [K03359]
- cdc26 (133455526): anaphase-promoting complex subunit CDC26 [K03359]
- fbxw11a (133446981): F-box and WD-40 domain protein 1/11 [K03362]
- cdc20 (133452714): cell division cycle 20, cofactor of APC complex [K03363]
- fzr1a (133452632): cell division cycle 20-like protein 1, cofactor of APC complex [K03364]
- fzr1b (133453090): cell division cycle 20-like protein 1, cofactor of APC complex [K03364]
- rbx1 (133421806): E3 ubiquitin-protein ligase RBX1 [K03868; EC 2.3.2.32]
- cul3b (133441666): cullin-3b [K03869]
- 133452673: cullin-3-B-like [K03869]
- cul2 (133423438): cullin 2 [K03870]
- vhl (133449457): von Hippel-Lindau disease tumor supressor [K03871]
- eloca (133423480): elongin C paralog a [K03872]
- 133419410: elongin-B [K03873]
- elob (133422111): elongin-B [K03873]
- skp2 (133454887): F-box and leucine-rich repeat protein 1 (S-phase kinase-associated protein 2) [K03875]
- siah1 (133444503): E3 ubiquitin-protein ligase Siah1 isoform X1 [K04506; EC 2.3.2.27]
- ube2l3b (133450791): ubiquitin-conjugating enzyme E2 L3 [K04552; EC 2.3.2.23]
- 133455124: ubiquitin-conjugating enzyme E2 L3 [K04552; EC 2.3.2.23]
- ube2j2 (133448820): ubiquitin-conjugating enzyme E2 J2 [K04554; EC 2.3.2.23]
- 133449479: ubiquitin-conjugating enzyme E2 J2 [K04554; EC 2.3.2.23]
- ube2g2 (133446523): ubiquitin-conjugating enzyme E2 G2 [K04555; EC 2.3.2.23]
- prkn (133463368): E3 ubiquitin-protein ligase parkin isoform X1 [K04556; EC 2.3.2.31]
- ube2kb (133420077): ubiquitin-conjugating enzyme (huntingtin interacting protein 2) [K04649; EC 2.3.2.23]
- ube2ka (133446972): ubiquitin-conjugating enzyme (huntingtin interacting protein 2) [K04649; EC 2.3.2.23]
- smurf1 (133421361): E3 ubiquitin-protein ligase SMURF1 isoform X1 [K04678; EC 2.3.2.26]
- smurf2 (133421435): E3 ubiquitin-protein ligase SMURF2 isoform X1 [K04678; EC 2.3.2.26]
- 133444511: E3 ubiquitin ligase SMURF1/2 [K04678; EC 2.3.2.26]
- socs1a (133421756): suppressor of cytokine signaling 1 [K04694]
- 133451878: suppressor of cytokine signaling 1 [K04694]
- socs3b (133419613): suppressor of cytokine signaling 3b [K04696]
- socs3a (133422038): suppressor of cytokine signaling 3a [K04696]
- pias1b (133444188): E3 SUMO-protein ligase PIAS1 [K04706; EC 2.3.2.-]
- pias1a (133459665): E3 SUMO-protein ligase PIAS1 [K04706; EC 2.3.2.-]
- cbl (133441741): E3 ubiquitin-protein ligase CBL [K04707; EC 2.3.2.27]
- 133459949: E3 ubiquitin-protein ligase CBL [K04707; EC 2.3.2.27]
- xiap (133447221): E3 ubiquitin-protein ligase XIAP [K04725; EC 2.3.2.27]
- wwp2 (133443910): NEDD4-like E3 ubiquitin-protein ligase WWP2 [K05630; EC 2.3.2.26]
- itcha (133448352): itchy E3 ubiquitin protein ligase a [K05632; EC 2.3.2.26]
- 133457487: E3 ubiquitin-protein ligase Itchy-like isoform X1 [K05632; EC 2.3.2.26]
- 133422965: NEDD4-like E3 ubiquitin-protein ligase WWP1 [K05633; EC 2.3.2.26]
- mdm2 (133424218): E3 ubiquitin-protein ligase Mdm2 [K06643; EC 2.3.2.27]
- ube2c (133449038): ubiquitin-conjugating enzyme E2 C [K06688; EC 2.3.2.23]
- 133450357: Rho-related BTB domain-containing protein 1/2 [K07868]
- rhobtb4 (133450396): Rho-related BTB domain-containing protein 1/2 [K07868]
- 133424899: midline 1 [K08285; EC 2.3.2.27]
- mid1 (133445899): midline 1 [K08285; EC 2.3.2.27]
- ubb (133459803): ubiquitin B/C [K08770]
- stub1 (133419366): STIP1 homology and U-box containing protein 1 [K09561; EC 2.3.2.27]
- fbxo2 (133449600): F-box protein 2 [K10099]
- ddb2 (133444184): DNA damage-binding protein 2 [K10140]
- cop1 (133453019): E3 ubiquitin-protein ligase RFWD2 [K10143; EC 2.3.2.27]
- rchy1 (133451416): RING finger and CHY zinc finger domain-containing protein 1 [K10144; EC 2.3.2.27]
- fbxw7 (133441185): F-box and WD-40 domain protein 7 [K10260]
- fbxw8 (133451474): F-box and WD-40 domain protein 8 [K10264]
- fbxo4 (133451094): F-box protein 4 [K10291]
- si:rp71-68n21.9 (133445557): kelch-like protein 9/13 [K10447]
- klhl13 (133459568): kelch-like protein 9/13 [K10447]
- keap1b (133427924): kelch-like protein 19 [K10456]
- keap1a (133462912): kelch-like protein 19 [K10456]
- ercc8 (133450596): DNA excision repair protein ERCC-8 [K10570]
- det1 (133444639): de-etiolated-1 [K10571]
- ube2al (133445851): ubiquitin conjugating enzyme E2 A, like [K10573; EC 2.3.2.23]
- ube2a (133447178): ubiquitin-conjugating enzyme E2 A [K10573; EC 2.3.2.23]
- ube2b (133460037): ubiquitin-conjugating enzyme E2 B [K10574; EC 2.3.2.23]
- 133451431: ubiquitin-conjugating enzyme E2 G1 [K10575; EC 2.3.2.23]
- ube2g1a (133459836): ubiquitin-conjugating enzyme E2 G1 [K10575; EC 2.3.2.23]
- 133444365: ubiquitin-conjugating enzyme E2 H isoform X1 [K10576; EC 2.3.2.23]
- ube2ib (133419645): ubiquitin-conjugating enzyme E2 I [K10577]
- 133422045: ubiquitin-conjugating enzyme E2 I [K10577]
- ube2j1 (133464630): ubiquitin-conjugating enzyme E2 J1 [K10578; EC 2.3.2.23]
- ube2m (133422670): ubiquitin-conjugating enzyme E2 M [K10579; EC 2.3.2.34]
- ube2nb (133424610): ubiquitin-conjugating enzyme E2Nb [K10580; EC 2.3.2.23]
- ube2na (133444378): ubiquitin-conjugating enzyme E2Na [K10580; EC 2.3.2.23]
- 133444099: ubiquitin-conjugating enzyme E2 Q [K10582; EC 2.3.2.23]
- ube2ql1 (133460484): ubiquitin-conjugating enzyme E2 Q [K10582; EC 2.3.2.23]
- ube2q1 (133464238): ubiquitin-conjugating enzyme E2 Q [K10582; EC 2.3.2.23]
- ube2s (133433636): ubiquitin-conjugating enzyme E2 S [K10583; EC 2.3.2.23]
- ube2z (133421520): ubiquitin-conjugating enzyme E2 Z [K10585; EC 2.3.2.23]
- birc6 (133463533): baculoviral IAP repeat-containing protein 6 isoform X1 [K10586; EC 2.3.2.23]
- ube3a (133425238): ubiquitin-protein ligase E3 A [K10587; EC 2.3.2.26]
- 133458081: ubiquitin-protein ligase E3 A [K10587; EC 2.3.2.26]
- ube3b (133450467): ubiquitin-protein ligase E3 B [K10588; EC 2.3.2.26]
- ube3c (133423439): ubiquitin-protein ligase E3 C [K10589; EC 2.3.2.26]
- trip12 (133441652): E3 ubiquitin-protein ligase TRIP12 [K10590; EC 2.3.2.26]
- nedd4a (133462513): E3 ubiquitin-protein ligase NEDD4 [K10591; EC 2.3.2.26]
- huwe1 (133457202): E3 ubiquitin-protein ligase HUWE1 isoform X1 [K10592; EC 2.3.2.26]
- ubr5 (133425071): E3 ubiquitin-protein ligase EDD1 [K10593; EC 2.3.2.26]
- herc2 (133458208): E3 ubiquitin-protein ligase HERC2 isoform X1 [K10595; EC 2.3.2.26]
- ube4a (133441737): ubiquitin conjugation factor E4 A [K10596; EC 2.3.2.27]
- ube4b (133457290): ubiquitin conjugation factor E4 B [K10597; EC 2.3.2.27]
- ppil2 (133451556): peptidyl-prolyl cis-trans isomerase-like 2 [K10598; EC 5.2.1.8]
- prpf19 (133446958): pre-mRNA-processing factor 19 [K10599; EC 2.3.2.27]
- ubox5 (133451102): U-box domain-containing protein 5 [K10600; EC 2.3.2.27]
- syvn1 (133447258): E3 ubiquitin-protein ligase synoviolin [K10601; EC 2.3.2.27]
- 133440983: E3 ubiquitin-protein ligase NHLRC1 [K10602; EC 2.3.2.27]
- aire (133451955): autoimmune regulator [K10603]
- mgrn1b (133421971): E3 ubiquitin-protein ligase MGRN1 [K10604; EC 2.3.2.27]
- 133419513: breast cancer type 1 susceptibility protein-like [K10605; EC 2.3.2.27]
- fancl (133463502): E3 ubiquitin-protein ligase FANCL [K10606; EC 2.3.2.27]
- 133454903: tripartite motif-containing protein 32 [K10607; EC 2.3.2.27]
- trim37 (133460063): tripartite motif-containing protein 37 [K10608; EC 2.3.2.27]
- cul4b (133447169): cullin-4B isoform X1 [K10609]
- cul4a (133460720): cullin-4A [K10609]
- ddb1 (133459236): DNA damage-binding protein 1 [K10610]
- rnf7 (133442315): RING-box protein 2 [K10611]
- 133441486: cullin-5-like isoform X1 [K10612]
- 133459242: cullin-5 [K10612]
- herc3 (133440677): E3 ubiquitin-protein ligase HERC3 [K10614; EC 2.3.2.26]
- 133444860: E3 ubiquitin-protein ligase HERC3 [K10614; EC 2.3.2.26]
- herc4 (133463951): E3 ubiquitin-protein ligase HERC4 [K10615; EC 2.3.2.26]
- sae1 (133441507): ubiquitin-like 1-activating enzyme E1 A [K10684; EC 6.2.1.45]
- uba2 (133443861): ubiquitin-like 1-activating enzyme E1 B [K10685; EC 6.2.1.45]
- uba3 (133456281): NEDD8-activating enzyme E1 [K10686; EC 6.2.1.64]
- ube2wb (133423303): ubiquitin-conjugating enzyme E2 W [K10688; EC 2.3.2.23, 2.3.2.25]
- uba6 (133421778): ubiquitin-activating enzyme E1-like protein 2 [K10699; EC 6.2.1.45]
- anapc13 (133444667): anaphase-promoting complex subunit 13 [K12456]
- 133454926: E3 ubiquitin-protein ligase NEDD4-like [K13305; EC 2.3.2.26]
- birc2 (133459634): baculoviral IAP repeat-containing protein 2 isoform X1 [K16060]
- birc7 (133457084): baculoviral IAP repeat-containing protein 7 isoform X1 [K16061]
- pias2 (133451220): E3 SUMO-protein ligase PIAS2 [K16063; EC 2.3.2.-]
- pias4a (133458122): E3 SUMO-protein ligase PIAS4 [K16065; EC 2.3.2.27]
- cblc (133436274): E3 ubiquitin-protein ligase CBL-C [K22518; EC 2.3.2.27]
- anapc15 (133441675): anaphase-promoting complex subunit 15 [K25228]
- anapc16 (133419032): anaphase-promoting complex subunit 16 [K25229]
